L-cysteine biosynthesis in Alloiococcus otitis ATCC 51267

Class: Amino-acid biosynthesis. Proteins placed by automatic annotation (unreviewed entries).

Sub-pathway: L-cysteine from L-serine
Step 1 of 2: serine O-acetyltransferase (EC 2.3.1.30). Genes: HMPREF9698_01043 (K9ECE9)
  L-serine + acetyl-CoA = O-acetyl-L-serine + CoA [RHEA:24560]
Step 2 of 2: cysteine synthase (EC 2.5.1.47). Genes: HMPREF9698_01044 (K9ERH2)
  O-acetyl-L-serine + hydrogen sulfide = L-cysteine + acetate [RHEA:14829]
